Pyruvate oxidation in Pelistega ratti NLN63

Genome GCF_009833965.1 (Betaproteobacteria); 2 of 10 orthologous groups present.

- AceF, Pyruvate/2-oxoglutarate dehydrogenase complex, dihydrolipoamide acyltransferase (E2) component (COG0508; EC 2.3.1.12): F9B76_RS01560 (WP_159990504.1, 558 aa), F9B76_RS01565 (WP_159990505.1, 583 aa), F9B76_RS02875 (WP_159990736.1, 402 aa)
- AceE, Pyruvate dehydrogenase complex, dehydrogenase (E1) component (COG2609; EC 1.2.4.1): F9B76_RS01555 (WP_159990503.1, 895 aa)
Not found in this genome: AcoB (COG0022), PorA (COG0674), PorB (COG1013), PorG (COG1014), AcoA (COG1071), PorD (COG1144), PflD (COG1882), PDC1 (COG3961)
